(R)-pantothenate biosynthesis in Trichormus variabilis SAG 1403-4b

Class: Cofactor biosynthesis. Proteins placed by automatic annotation (unreviewed entries).

Sub-pathway: (R)-pantoate from 3-methyl-2-oxobutanoate
Step 1 of 2: 3-methyl-2-oxobutanoate hydroxymethyltransferase (EC 2.1.2.11). Genes: panB (DSM107003_48460, A0A3S1A2S4)
  (6R)-5,10-methylene-5,6,7,8-tetrahydrofolate + 3-methyl-2-oxobutanoate + H2O = 2-dehydropantoate + (6S)-5,6,7,8-tetrahydrofolate [RHEA:11824]
Step 2 of 2: 2-dehydropantoate 2-reductase (EC 1.1.1.169). Genes: DSM107003_20870 (A0A433UU50)
  (R)-pantoate + NADP(+) = 2-dehydropantoate + NADPH + H(+) [RHEA:16233]

Sub-pathway: beta-alanine from L-aspartate
Step 1 of 1: aspartate 1-decarboxylase (EC 4.1.1.11). Genes: panD2 (DSM107003_02590, A0A3S1CWZ5)
  L-aspartate + H(+) = beta-alanine + CO2 [RHEA:19497]

Sub-pathway: (R)-pantothenate from (R)-pantoate and beta-alanine
Step 1 of 1: pantoate--beta-alanine ligase (AMP-forming) (EC 6.3.2.1); (d)CMP kinase (EC 2.7.4.25). Genes: panC (DSM107003_40070, A0A3S1CKP9)
  (R)-pantoate + beta-alanine + ATP = (R)-pantothenate + AMP + diphosphate + H(+) [RHEA:10912]
  dCMP + ATP = dCDP + ADP [RHEA:25094]
  CMP + ATP = CDP + ADP [RHEA:11600]
